MapMan bin: Cell cycle organisation > DNA replication > telomere replication
Species: Populus trichocarpa
Database: MapMan bin assignment (PLAZA 5.0)
Identifier: 13.2.5
Parent bin: Cell cycle organisation > DNA replication
Child terms with annotated genes: Cell cycle organisation > DNA replication > telomere replication > telomerase ribonucleoprotein complex (4); Cell cycle organisation > DNA replication > telomere replication > telomere integrity maintenance complex (3); Cell cycle organisation > DNA replication > telomere replication > telomeric dsDNA-binding protein (12)

Cell cycle organisation > DNA replication > telomere replication > telomerase ribonucleoprotein complex (4):
- LOC7480795 (telomerase reverse transcriptase)
- Potri.004G144100
- LOC7486722 (protection of telomeres protein 1b)
- LOC7490010 (uncharacterized LOC7490010)

Cell cycle organisation > DNA replication > telomere replication > telomere integrity maintenance complex (3):
- LOC7462901 (CST complex subunit CTC1)
- LOC7464695 (CST complex subunit STN1)
- LOC18098631 (CST complex subunit TEN1)

Cell cycle organisation > DNA replication > telomere replication > telomeric dsDNA-binding protein (12):
- LOC7478109 (uncharacterized LOC7478109)
- LOC18099839 (uncharacterized LOC18099839)
- LOC7487260 (telomere repeat-binding protein 5)
- LOC7475702 (uncharacterized LOC7475702)
- LOC7464725 (uncharacterized LOC7464725)
- LOC7458136 (telomere repeat-binding protein 3)
- LOC18100175 (uncharacterized LOC18100175)
- LOC7465106 (telomere repeat-binding protein 2)
- LOC7471749 (uncharacterized LOC7471749)
- LOC7467553 (telomere repeat-binding protein 3)
- LOC7488113 (telomere repeat-binding protein 5)
- LOC7484006 (uncharacterized LOC7484006)
